ADP-L-glycero-beta-D-manno-heptose biosynthesis in Pseudomonas leptonychotis

Class: Nucleotide-sugar biosynthesis. Proteins placed by automatic annotation (unreviewed entries).

Sub-pathway: ADP-L-glycero-beta-D-manno-heptose from D-glycero-beta-D-manno-heptose 7-phosphate
Step 3 of 4: D-glycero-beta-D-manno-heptose 1-phosphate adenylyltransferase (EC 2.7.7.70); D-glycero-beta-D-manno-heptose-7-phosphate kinase (EC 2.7.1.167). Genes: hldE (D8779_04740, A0A4T2A4B0)
  D-glycero-beta-D-manno-heptose 1-phosphate + ATP + H(+) = ADP-D-glycero-beta-D-manno-heptose + diphosphate [RHEA:27465]
  D-glycero-beta-D-manno-heptose 7-phosphate + ATP = D-glycero-beta-D-manno-heptose 1,7-bisphosphate + ADP + H(+) [RHEA:27473]
